Fgf2
Organism: Mus musculus (translated from human by orthology)
Modification: phosphorylation
Evidence: text mining, prediction, high-throughput screens or automatic expansion of pathway diagrams; not curated as such by hand; the effect may be indirect
Protein name: Fibroblast growth factor 2

Proteins and sites reported downstream:
- Akt1: Ser473 [Sparser; PMID 21830216]
- Bad: Ser112 [REACH, Sparser; PMID 16641227, 25047355]
- Cdk1: Tyr15 [REACH; PMID 10770932]
- Cdkn1b: Ser10 [REACH, Sparser; PMID 17209046, 21948550]; Thr187 [REACH; PMID 17209046, 18172092]
- Cebpb: Thr188 [Sparser; PMID 30871024]
- Ctnnb1: Tyr142 [REACH; PMID 22558232]
- Fgfr1: Tyr463 [Reactome]; Tyr583 [Reactome]; Tyr585 [Reactome]; Tyr653 [Reactome]; Tyr654 [Reactome]; Tyr730 [Reactome]; Tyr766 [Reactome]; Tyr776 [Reactome]
- Gap43: Ser41 [REACH, Sparser; PMID 11124896, 31297904]
- Gja1: Ser262 [REACH, Sparser; PMID 21763271, 23882217, 32842488]; Ser368 [REACH, Sparser; PMID 20338032, 32842488]
- Gsk3b: Ser9 [REACH; PMID 25088797, 28217097]; Tyr216 [BEL-Large-Corpus; PMID 18263590]
- Hnrnpa1: Ser4 [REACH; PMID 25324306]
- Mapk1: Thr183 [NCI-PID; PMID 12750158, 9490736]; Tyr185 [NCI-PID; PMID 12750158, 9490736]
- Mapk3: Thr203 [NCI-PID; PMID 12750158, 9490736]; Tyr205 [NCI-PID, Sparser; PMID 12750158, 29436393, 9490736]
- Mapt: Ser494 [REACH; PMID 26696838]
- Pak2: Thr402 [Sparser; PMID 25979836]
- Pgr: Ser191 [REACH; PMID 31142340]; Ser294 [REACH; PMID 31142340]
- Pkm: Tyr105 [Sparser]
- Plcb3: Ser537 [REACH; PMID 29659033]; Ser1105 [REACH; PMID 30387149]
- Plcg1: Tyr783 [REACH, Sparser; PMID 23322705]
- Ptk2: Tyr397 [REACH; PMID 24521094]; Tyr428 [REACH; PMID 24521094]
- Raf1: Ser338 [REACH, Sparser; PMID 12952943, 28057484]
- Runx2: Ser247 [REACH; PMID 19734454]
- Stat3: Tyr704 [Sparser; PMID 21906308]; Tyr705 [Sparser; PMID 21906308]; Ser727 [BEL-Large-Corpus; PMID 17142955]
- Stk11: Ser431 [Sparser; PMID 19274086]